Protoheme biosynthesis in Flavobacterium pectinovorum

Class: Porphyrin-containing compound metabolism. Proteins placed by automatic annotation (unreviewed entries).

Sub-pathway: protoheme from protoporphyrin-IX
Step 1 of 1: protoporphyrin ferrochelatase (EC 4.98.1.1); coproporphyrin ferrochelatase (EC 4.99.1.9). Genes: hemH (EAH81_25795, A0A502E4U2)
  heme b + 2 H(+) = protoporphyrin IX + Fe(2+) [RHEA:22584]
  Fe-coproporphyrin III + 2 H(+) = coproporphyrin III + Fe(2+) [RHEA:49572]
